Nitrate reduction (assimilation) in Vespertiliibacter pulmonis

Class: Nitrogen metabolism. Proteins placed by automatic annotation (unreviewed entries).

Member: nitrite reductase (cytochrome; ammonia-forming) (EC 1.7.2.2). Genes: nrfA (EDC46_1280, A0A3N4VQI5)
  6 Fe(III)-[cytochrome c] + NH4(+) + 2 H2O = 6 Fe(II)-[cytochrome c] + nitrite + 8 H(+) [RHEA:13089]
